A pathway in Gallus gallus.

Interactions:
- 3' leads to 3'; 5'
- 3'; 5' leads to 5'
- iPo; Primary RNA transcript; 3'; Rngtt (capping enzyme); Rnmt (methyltransferase); 5'; 5'; 3'; 5'; Polr2a leads to 5' G cap; pre-mRNA; hnRNPs; 3'
- 5' G cap; pre-mRNA; hnRNPs; 3' leads to U2 snRNP
- (PRPF4, U4 snRNA, SNU13) -- snRNP Sm core complex
- (Rnu6 RNA, SNU13, PRPF4, LSM2) -- snRNP Sm core complex
- (PRPF6, NWD1, U5 snRNA, TXNL4A) -- snRNP Sm core complex
- (SNU13, LSM2, PRPF8, EFTUD2) -- snRNP Sm core complex
- SR-binding sites leads to Regulation of Alternative Splicing
- Kinases Phosphorylating RS domains? leads to SR-kinases

Also drawn, without a connecting line: (U2AF1, U2AF2); (SF3A2, SF3A1, SF3A3); (SF3B5, SF3B3, SF3B2, SF3B4, SF3B1); (SFRS9, SRSF1, SRSF6, SRSF3, SRSF2, SRSF5, SFRS7); (SNRPA1, SNRPB2); (RNGTT, SUPT5H, POLR2A, RNMT); (SNRPD3, SNRPD1, SNRPD2, SNRPF, SNRPE, SNRPGP15, SNRPN); (CSTF3, CSTF2, CSTF2T, CSTF1); (HNRNPM, HNRNPA1, HNRNPA2B1, HNRNPR, HNRNPH2, HNRNPU, HNRPA3P1, HNRNPKL, HNRNPD, HNRNPAB, HNRPC, HNRPL, RBMXL1); (NCBP2, NCBP1); (CPSF3, CPSF4, CPSF2, CPSF1); (U1 snRNA, SNRP70, SNRPA); NUDT21; PABPN1; CLP1; PAPOLB; DHX9; FUS; RBM10; METTL3; YBX1; CD2BP2; SUGP1; SMC1L1; RNU2; SRSF4; CDC40; ATP; DNAJC8; DHX38; PRPF8; PHF5A; PTBP1; CLK1; DDX1; DICER1; CLK2; DDX20; CLK3; DHX8; PRPF18; CLK4; DHX15; CELF1; PRPF4B; DHX16; RBM39; SRPK1; NONO; SRPK2; XRN2; CELF4; PSKH1; SPOP; CELF2; PRPF3; PTBP2; PRPF40A; PPM1G; RBM17; HRMT1L2; LSM7; SFSWAP; HRMT1L1; SNRPN; TRA2B; PCBP2; NXF1; SREK1; SFPQ; SUGP2; SFRS16; TMED10; RNPS1; SRSF10; SRRM1; SRP54

Genes and proteins (111): PRPF4, SNRPA1, RBM17, SNRPD3, NCBP2, DNAJC8, RNGTT, SNRPD1, SF3A2, SNRPD2, XRN2, HNRNPM, HNRNPA1, CELF2, SPOP, HNRNPA2B1, PHF5A, SF3B5, HNRNPR, PRPF6, YBX1, SUGP1, SNU13, SF3B3, PRPF40A, PSKH1, SNRPB2, HNRNPH2, NWD1, HNRNPU, PCBP2, LSM7, DDX1, SRPK1, U2AF1, TRA2B, SRPK2, HNRNPKL, SUPT5H, SRP54, PRPF4B, CELF1, SRSF1, CLP1, SNRPF, METTL3, SRSF6, NXF1, SFPQ, RBM10, PRPF3, SRSF10, CSTF3, PAPOLB, HNRNPD, CPSF3, HNRNPAB, POLR2A, DICER1, PABPN1, CPSF4, SFSWAP, SRSF3, SF3A1, CD2BP2, TMED10, CPSF2, CPSF1, SRSF2, PPM1G, NUDT21, SF3B4, CSTF2, DHX38, SREK1, SRSF4, CLK2, PRPF8, SF3A3, SNRPN, CLK4, SF3B1, DDX20, NONO, CELF4, SRSF5, PRPF18, PTBP1, CSTF1, HNRPL, U2AF2, SFRS7, SUGP2, SRRM1, RNMT, SNRPE, CDC40, SNRPGP15, RBMXL1, SMC1L1, TXNL4A, NCBP1, DHX8, CLK1, CLK3, PTBP2, EFTUD2, RBM39, FUS, RNPS1, DHX15

Metabolites: GMP (CAS 85-32-5), ATP (CAS 1927-31-7)

Pathway name: mRNA processing
Gallus gallus pathway, WikiPathways WP411
This pathway was inferred from Homo sapiens pathway WP411.gpml (WP411_r137478) with a 81.0% conversion rate.
Classified as: transcription pathway; spliceosome pathway

This process describes the conversion of precursor messenger RNA into mature messenger RNA (mRNA). 
The pre-mRNA molecule undergoes three main modifications. These modifications are 5' capping, 3' polyadenylation, and RNA splicing, which occur in the cell nucleus before the RNA is translated.

5' Capping: Capping of the pre-mRNA involves the addition of 7-methylguanosine (m7G) to the 5' end. The cap protects the 5' end of the primary RNA transcript from attack by ribonucleases that have specificity to the 3'5' phosphodiester bonds.

3' Processing: The pre-mRNA processing at the 3' end of the RNA molecule involves cleavage of its 3' end and then the addition of about 200 adenine residues to form a poly(A) tail. As the poly(A) tails is synthesised, it binds multiple copies of poly(A) binding protein, which protects the 3'end from ribonuclease digestion.

Splicing: RNA splicing is the process by which introns, regions of RNA that do not code for protein, are removed from the pre-mRNA and the remaining exons connected to re-form a single continuous molecule. 

Description adapted from Wikipedia: http://en.wikipedia.org/wiki/Post-transcriptional_modification

Pathway adapted from http://www.reactome.org.

Proteins on this pathway have targeted assays available via the CPTAC Assay Portal.

Diagram labels: Note: New participating members shown at each step; right click on blue text for detailed information; (1); mRNA Capping; (2); Processing of Intron-Containing Pre-mRNA; (3); mRNA 3'-end processing; CPSF; CstF; (2c); mRNA splicing (major pathway); CF I; Poly(A)-binding protein II; Formation of the Spliceosomal E complex; CF II; U1 snRNP; Poly(A) polymerase alpha; (2a); Internal methylation of mRNA; U2AF; RNA helicase A; Cap Binding; Serine/Argenine Rich Proteins(SR); Additional Factors; mRNA polyadenylation; Cleavage of mRNA at the 3'-end; Methylation of mRNA; snRNP Sm core complex; Cleavage at the 3'-Splice-Site and Exon Ligation; Poly(A)pb II; Poly(A) pol; (2b); Formation of pre-mRNPs; degraded; heterogeneous nuclear ribonucleoproteins; exon 1; exon 2; AAAAAAA; Spt5; Formation of the Spliceosomal A complex; YYYY; U2 snRNP; SR-proteins; U2 snRNPs; splicing factor SF3B; CFI; splicing factor SF3A; RNA helicase; SF3b14b; Accessory Proteins; SR protein kinases; splicesome associated helicases; RNAi pathway; Formation of the Spliceosomal B complex; U4:U5:U6 tri-snRNP complex; Lariat Formation and 5'-Splice Site Cleavage; Misc.; U4 snRNP; U6 snRNP; U5 snRNP; mRNA splice site selection; SR protein phosphatases; Formation of the active Spliceosomal C complex; hnRNP regulators; Additional SR proteins; U4/U6; SR-binding sites; Putative Alternative Splicing Regulators; SR-phosphatases; intron; Formation of the Spliceosomal C complex; SR-repressor proteins
Notes on components:
- U4 snRNA: GenBank sequence: M10328, M18004
- Rnu6 RNA: GenBank sequence: M10329
- SFRS9: PMID: 12738786, PMID: 12024014 (associated with hnRNP A1 splicing)
- SUGP1: inferred from: SURP 2, G patch protein, UniProt:O60378
- PSKH1: PMID: 12466556
- SRPK1: PMID: 12773558
- SRPK2: PMID: 12773558
- SRP54: PMID: 14729963
- SRSF1: Antagonist splicing factor
- U5 snRNA: GenBank sequence: AB021173
- U1 snRNA: GenBank sequence: J00645
- SRSF10: FUSI MOUSE PMID: 11684676
- RNU2: GenBank sequence: K00027
- PPM1G: PMID: 12773558
- SREK1: PMID: 14559993. SRrp86 is a unique member of the SR protein superfamily containing one RNA recognition motif and two serine-arginine (SR)-rich domains separated by an unusual glutamic acid-lysine (EK)-rich region. Previously, we showed that SRrp86 could regulate alternative splicing by both positively and negatively modulating the activity of other SR proteins and that the unique EK domain could inhibit both constitutive and alternative splicing. These functions were most consistent with the model in which SRrp86 functions by interacting with and thereby modulating the activity of target proteins. To identify the specific proteins that interact with SRrp86, we used a yeast two-hybrid library screen and immunoprecipitation coupled to mass spectrometry. We show that SRrp86 interacts with all of the core SR proteins, as well as a subset of other splicing regulatory proteins, including SAF-B, hnRNP G, YB-1, and p72. In contrast to previous results that showed activation of SRp20 by SRrp86, we now show that SAF-B, hnRNP G, and 9G8 all antagonize the activity of SRrp86. Overall, we conclude that not only does SRrp86 regulate SR protein activity but that it is, in turn, regulated by other splicing factors to control alternative splice site selection.
- RNPS1: PMID: 14729963
References:
- Carmody SR et al. (2009) mRNA nuclear export at a glance. J Cell Sci. PMID 19494120